Organism: Equus caballus

Ligands in cell-cell communication lists:
CD200R1: listed by ConnectomeDB2025; inferred from the human pair; PMID 12960329

Receptor: CD200